A KEGG organism pathway
Organism: Aquitalea magnusonii (Prokaryotes > Bacteria > Betaproteobacteria > Aquitalea)
Projected from a reference pathway through KEGG orthologs, so not all of it need apply to this organism.

## Reactions
1D-myo-Inositol 3-phosphate => myo-Inositol. 1D-myo-Inositol 3-phosphate + H2O <=> myo-Inositol + Orthophosphate (R01187, EC 3.1.3.25). Catalysed by myo-inositol-1(or 4)-monophosphatase: DLM_3935, DLM_3285.
Inositol 1-phosphate => myo-Inositol. Inositol 1-phosphate + H2O <=> myo-Inositol + Orthophosphate (R01185, EC 3.1.3.25). Catalysed by myo-inositol-1(or 4)-monophosphatase: DLM_3935, DLM_3285.
myo-Inositol <=> 2,4,6/3,5-Pentahydroxycyclohexanone. myo-Inositol + NAD+ <=> 2,4,6/3,5-Pentahydroxycyclohexanone + NADH + H+ (R01183, EC 1.1.1.18). Catalysed by myo-inositol 2-dehydrogenase / D-chiro-inositol 1-dehydrogenase: DLM_0551, DLM_0552.
2,4,6/3,5-Pentahydroxycyclohexanone <=> 3D-3,5/4-Trihydroxycyclohexane-1,2-dione. 2,4,6/3,5-Pentahydroxycyclohexanone <=> 3D-3,5/4-Trihydroxycyclohexane-1,2-dione + H2O (R02782, EC 4.2.1.44). Catalysed by inosose dehydratase: DLM_0555, DLM_0561.
3D-3,5/4-Trihydroxycyclohexane-1,2-dione => 5-Deoxy-D-glucuronate. 3D-3,5/4-Trihydroxycyclohexane-1,2-dione + H2O <=> 5-Deoxy-D-glucuronate (R08603, EC 3.7.1.22). Catalysed by 3D-(3,5/4)-trihydroxycyclohexane-1,2-dione acylhydrolase (decyclizing): DLM_0554.
5-Deoxy-D-glucuronate <=> 2-Deoxy-5-keto-D-gluconic acid (R08503, EC 5.3.1.30). Catalysed by 5-deoxy-glucuronate isomerase: DLM_0562.
2-Deoxy-5-keto-D-gluconic acid => 2-Deoxy-5-keto-D-gluconic acid 6-phosphate. 2-Deoxy-5-keto-D-gluconic acid + ATP <=> 2-Deoxy-5-keto-D-gluconic acid 6-phosphate + ADP (R05661, EC 2.7.1.92). Catalysed by 5-dehydro-2-deoxygluconokinase: DLM_0560.
3-Oxopropanoate => Acetyl-CoA. 3-Oxopropanoate + CoA + NAD+ <=> Acetyl-CoA + CO2 + NADH + H+ (R00705, EC 1.2.1.18, 1.2.1.27). Catalysed by malonate-semialdehyde dehydrogenase (acetylating) / methylmalonate-semialdehyde dehydrogenase: DLM_0563, DLM_2549, DLM_2360.
3-Oxopropanoate => Acetyl-CoA. 3-Oxopropanoate + CoA + NADP+ <=> Acetyl-CoA + CO2 + NADPH + H+ (R00706, EC 1.2.1.18). Catalysed by malonate-semialdehyde dehydrogenase (acetylating) / methylmalonate-semialdehyde dehydrogenase: DLM_0563, DLM_2549, DLM_2360.
Glycerone phosphate => D-Glyceraldehyde 3-phosphate. D-Glyceraldehyde 3-phosphate <=> Glycerone phosphate (R01015, EC 5.3.1.1). Catalysed by triosephosphate isomerase (TIM): DLM_0047.
myo-Inositol 4-phosphate => myo-Inositol. myo-Inositol 4-phosphate + H2O <=> myo-Inositol + Orthophosphate (R01186, EC 3.1.3.25). Catalysed by myo-inositol-1(or 4)-monophosphatase: DLM_3935, DLM_3285.
1D-chiro-Inositol <=> 1-Keto-D-chiro-inositol. 1D-chiro-Inositol + NAD+ <=> 1-Keto-D-chiro-inositol + NADH + H+ (R09951, EC 1.1.1.369). Catalysed by myo-inositol 2-dehydrogenase / D-chiro-inositol 1-dehydrogenase: DLM_0551, DLM_0552.
1-Keto-D-chiro-inositol <=> 2,4,6/3,5-Pentahydroxycyclohexanone (R09952, EC 5.3.99.11). Catalysed by 2-keto-myo-inositol isomerase: DLM_0553.

Name of this pathway: Inositol phosphate metabolism - Aquitalea magnusonii
KEGG pathway amah00562
Class: Metabolism > Carbohydrate metabolism
